EMBL GEMs Rhodococcus zopfii NBRC 100606 JCM 9919: Valine, leucine and isoleucine degradation
Organism: Rhodococcus zopfii NBRC 100606 JCM 9919
4 reactions and 4 genes.
The model file names no subsystems; reactions are grouped by the subsystem or pathway that their identifiers have in BiGG, VMH, KEGG or MetaCyc, so a group may be only a fragment of its pathway.

- H2O + Trans-2-Methylbut-2-enoyl-CoA <-> (S)-3-Hydroxy-2-methylbutyryl-CoA in the cytosol. 2 Methylprop 2 enoyl CoA  2 Methylbut 2 enoyl CoA (EC 4.2.1.17), encoded by WP_072811415.1 or WP_072814176.1.
- Nicotinamide adenine dinucleotide + (S)-3-Hydroxy-2-methylbutyryl-CoA <-> H+ + Nicotinamide adenine dinucleotide - reduced + 2-Methyl-3-acetoacetyl-CoA in the cytosol. 3 hydroxyacyl CoA dehydrogenase  2 Methylacetoacetyl CoA (EC 1.1.1.35), no gene assigned.
- Coenzyme A + 2-Methyl-3-acetoacetyl-CoA -> Acetyl-CoA + Propanoyl-CoA in the cytosol. 2-Methylacetyl-CoA thiolase (EC 2.3.1.9), encoded by WP_072814507.1 or WP_072814522.1.
- (S)-3-Methyl-2-oxopentanoate + Coenzyme A + Nicotinamide adenine dinucleotide -> CO2 + Nicotinamide adenine dinucleotide - reduced + 2-Methylbutanoyl-CoA in the cytosol. 2-oxoisovalerate dehydrogenase (acylating; 3-methyl-2-oxopentanoate) (EC 1.2.1.25), no gene assigned.